Chloroalkane and chloroalkene degradation - Halobaculum rubrum
KEGG pathway hrm00625
Organism: Halobaculum rubrum (Prokaryotes > Archaea > Methanobacteriota > Halobaculum)
Genes are placed on KEGG's reference pathway by orthology. The organism may not use every step.
Class: Metabolism > Xenobiotics biodegradation and metabolism

## Reactions
  Chloroacetaldehyde => Chloroacetic acid. Chloroacetaldehyde + NAD+ + H2O <=> Chloroacetic acid + NADH + H+ (R05286, EC 1.2.1.3). Catalysed by aldehyde dehydrogenase (NAD+): K6T25_05835.
  Chloroacetic acid => Glycolate. Chloroacetic acid + H2O <=> Glycolate + Hydrochloric acid (R05287, EC 3.8.1.2). Catalysed by 2-haloacid dehalogenase: K6T25_05555.
  trans-3-Chloro-2-propene-1-ol => trans-3-Chloroallyl aldehyde. trans-3-Chloro-2-propene-1-ol + NAD+ <=> trans-3-Chloroallyl aldehyde + NADH + H+ (R05233, EC 1.1.1.1). Catalysed by alcohol dehydrogenase: K6T25_04890, K6T25_01105.
  trans-3-Chloroallyl aldehyde => trans-3-Chloroacrylic acid. trans-3-Chloroallyl aldehyde + H2O <=> trans-3-Chloroacrylic acid + 2 H+ (R05237, EC 1.2.1.3). Catalysed by aldehyde dehydrogenase (NAD+): K6T25_05835.
  cis-3-Chloro-2-propene-1-ol => cis-3-Chloroallyl aldehyde. cis-3-Chloro-2-propene-1-ol + NAD+ <=> cis-3-Chloroallyl aldehyde + NADH + H+ (R05234, EC 1.1.1.1). Catalysed by alcohol dehydrogenase: K6T25_04890, K6T25_01105.
  cis-3-Chloroallyl aldehyde => cis-3-Chloroacrylic acid. cis-3-Chloroallyl aldehyde + H2O <=> cis-3-Chloroacrylic acid + 2 H+ (R05238, EC 1.2.1.3). Catalysed by aldehyde dehydrogenase (NAD+): K6T25_05835.
